Carbohydrate-active enzymes of one genome, by CAZy family (locus or protein name [GenBank protein]).
Glycoside Hydrolases (GH) in 69 proteins; GlycosylTransferases (GT) in 46 proteins; Polysaccharide Lyases (PL) in 1 proteins; Carbohydrate Esterases (CE) in 5 proteins; Carbohydrate-Binding Modules (CBM) in 12 proteins

GH1
  C2M21_17475 [QAX11552.1]
  C2M21_04135 [QAX09125.1]
  C2M21_05570 [QAX09395.1]
  C2M21_08500 [QAX09922.1]
  C2M21_26460 [QAX13444.1]
  C2M21_06820 [QAX09619.1]
  C2M21_26435 [QAX13367.1]
  C2M21_05660 [QAX09412.1]
  C2M21_12080 [QAX10561.1]
  C2M21_04630 [QAX09216.1]
GH2
  C2M21_13800 (LacZ) [QAX10879.1]
GH3
  C2M21_08545 [QAX09930.1]
  C2M21_16055 [QAX11301.1]
GH4
  C2M21_00105 [QAX08372.1]
  C2M21_23940 [QAX12713.1]
  C2M21_15000 [QAX11104.1]
  C2M21_15385 [QAX11178.1]
  C2M21_13375 [QAX10801.1]
  C2M21_23230 [QAX13282.1]
  C2M21_00485 [QAX08443.1]
GH8
  C2M21_01195 [QAX08574.1]
  C2M21_01155 [QAX08567.1]
GH13
  C2M21_12735 [QAX10685.1]
  C2M21_23220 (TreC) [QAX12582.1]
  C2M21_09320 [QAX10063.1]
  C2M21_00890 [QAX08520.1]
GH18
  C2M21_15560 [QAX11210.1]
GH23
  C2M21_21960 [QAX13271.1]
  C2M21_24265 [QAX12775.1]
  C2M21_06500 [QAX09556.1]
  C2M21_09950 [QAX10175.1]
  C2M21_07590 [QAX09753.1]
  C2M21_03875 [QAX09074.1]
GH23+CBM50+CBM50
  C2M21_20765 [QAX12145.1]
GH24
  C2M21_10800 [QAX10328.1]
  C2M21_07490 [QAX09734.1]
GH31
  C2M21_17450 [QAX11547.1]
  C2M21_00475 [QAX08441.1]
GH32
  C2M21_19265 [QAX11869.1]
  C2M21_04570 [QAX13107.1]
GH36
  C2M21_25545 [QAX12995.1]
GH37
  C2M21_01265 (TreF) [QAX08587.1]
  C2M21_09960 (TreA) [QAX10177.1]
GH42
  C2M21_19685 [QAX11944.1]
GH43
  C2M21_21345 [QAX12247.1]
GH43+CBM91
  C2M21_22650 [QAX12483.1]
  C2M21_03735 [QAX09051.1]
GH53
  C2M21_19690 [QAX11945.1]
GH77
  C2M21_01695 [QAX08670.1]
GH78
  C2M21_12805 [QAX13176.1]
  C2M21_12460 [QAX10634.1]
GH102
  C2M21_05065 [QAX09299.1]
GH103
  C2M21_05745 [QAX09429.1]
GH104
  C2M21_03350 [QAX08977.1]
GH105
  C2M21_09490 [QAX10093.1]
GH136
  C2M21_22955 [QAX13279.1]
GH186
  C2M21_16275 (MdoG) [QAX11342.1]
  C2M21_12170 (MdoD) [QAX10579.1]
GHnc
  C2M21_26155 [QAX13322.1]
  C2M21_00900 [QAX08521.1]
  C2M21_22815 [QAX12509.1]
  C2M21_14850 (fragment) [QAX11078.1]
  C2M21_14845 (fragment) [QAX11077.1]
  C2M21_16100 [QAX13211.1]
GT2
  C2M21_00695 [QAX08481.1]
  C2M21_23890 (PgaC) [QAX12704.1]
  C2M21_08960 [QAX10005.1]
  C2M21_00770 [QAX08496.1]
  C2M21_01135 (BcsA) [QAX08563.1]
  C2M21_16270 [QAX11341.1]
  C2M21_01385 [QAX08608.1]
  C2M21_00705 [QAX08483.1]
  C2M21_00730 [QAX08488.1]
  C2M21_01185 (BcsA) [QAX08573.1]
  C2M21_08950 [QAX10003.1]
GT4
  C2M21_08955 [QAX10004.1]
  C2M21_16680 [QAX11408.1]
  C2M21_00715 [QAX08485.1]
  C2M21_08860 [QAX09988.1]
  C2M21_00740 [QAX08490.1]
  C2M21_00710 [QAX08484.1]
GT4+GT2
  C2M21_22670 [QAX12485.1]
GT5
  C2M21_01650 [QAX08661.1]
GT9
  C2M21_00720 (RfaQ) [QAX08486.1]
  C2M21_00745 [QAX08491.1]
  C2M21_15660 [QAX11230.1]
  C2M21_00750 [QAX08492.1]
GT19
  C2M21_20920 [QAX12166.1]
GT20
  C2M21_09475 [QAX10090.1]
GT26
  C2M21_25055 [QAX12908.1]
  C2M21_08880 [QAX09991.1]
GT28
  C2M21_21445 (MurG) [QAX12267.1]
GT30
  C2M21_00700 [QAX08482.1]
GT35
  C2M21_01690 [QAX08669.1]
  C2M21_01655 [QAX08662.1]
GT51
  C2M21_06670 [QAX09589.1]
  C2M21_02560 [QAX08829.1]
  C2M21_01790 [QAX08687.1]
  C2M21_21080 (MrcB) [QAX12197.1]
GT56
  C2M21_25065 [QAX12910.1]
GT83
  C2M21_01400 [QAX08611.1]
GT111+GT8
  C2M21_08940 [QAX10001.1]
GT119
  C2M21_21450 [QAX12268.1]
  C2M21_18460 [QAX11719.1]
GT120
  C2M21_25060 [QAX12909.1]
GT121
  C2M21_00735 [QAX08489.1]
GTnc
  C2M21_08870 [QAX09989.1]
  C2M21_08875 [QAX09990.1]
PL22
  C2M21_04545 [QAX09200.1]
CE4
  C2M21_13015 [QAX10738.1]
CE4+GH153
  C2M21_23885 (PgaB) [QAX13288.1]
CE8
  C2M21_17800 [QAX11615.1]
CE9
  C2M21_18285 [QAX11695.1]
CE11
  C2M21_21415 (LpxC) [QAX12261.1]
CBM34+GH13
  C2M21_20135 [QAX12031.1]
CBM41+CBM48+GH13
  C2M21_21100 [QAX12200.1]
CBM48+GH13
  C2M21_01640 [QAX08659.1]
  C2M21_01635 [QAX08658.1]
CBM50
  C2M21_09580 [QAX10111.1]
  C2M21_05380 [QAX09360.1]
  C2M21_04210 [QAX09140.1]
  C2M21_13255 [QAX10781.1]

The entry described above is Klebsiella pneumoniae F93-1.